Organism: Petunia axillaris
Source: MapMan bin assignment (PLAZA 5.0)

Genes assigned to this bin (2):
- Peaxi162Scf00173g00216
- Peaxi162Scf00290g00816

MapMan bin: Coenzyme metabolism > iron-sulfur cluster assembly machinery > mitochondrial ISC system > transfer phase > scaffold protein (ISC-A)
Identifier: 7.11.2.2.1
Parent bin: Coenzyme metabolism > iron-sulfur cluster assembly machinery > mitochondrial ISC system > transfer phase
